Regulon: Kaladp0011s1053 targets
Species: Kalanchoe laxiflora
Database: PlantRegMap
Method: promoter scan with the factor's binding motif, no further support

Genes with the motif in their promoter (218):
Kaladp0096s0007, Kaladp0060s0460, Kaladp0053s0522, Kaladp0067s0151, Kaladp0095s0615, Kaladp0048s0947, Kaladp0208s0017, Kaladp0038s0135, Kaladp0091s0106, Kaladp0082s0192, Kaladp0008s0075, Kaladp0008s0607, Kaladp0038s0136, Kaladp0092s0048, Kaladp0108s0001, Kaladp0050s0204, Kaladp0096s0084, Kaladp0034s0238, Kaladp0095s0749, Kaladp0262s0013, Kaladp1222s0026, Kaladp0060s0267, Kaladp0822s0001, Kaladp0039s0031, Kaladp0040s0463,
Kaladp0045s0148, Kaladp0100s0109, Kaladp0076s0043, Kaladp0011s0913, Kaladp0081s0141, Kaladp0036s0212, Kaladp0068s0131, Kaladp0043s0293, Kaladp0011s1168, Kaladp0011s1207, Kaladp0515s0158, Kaladp1129s0041, Kaladp0080s0165, Kaladp0507s0001, Kaladp0089s0097, Kaladp0630s0029, Kaladp0515s0209, Kaladp0001s0280, Kaladp0037s0263, Kaladp0067s0210, Kaladp0055s0075, Kaladp0047s0136, Kaladp0863s0021, Kaladp0015s0199, Kaladp0090s0009,
Kaladp0057s0043, Kaladp0005s0057, Kaladp0079s0126, Kaladp0093s0046, Kaladp0032s0253, Kaladp0066s0007, Kaladp0561s0007, Kaladp0016s0399, Kaladp1278s0001, Kaladp0094s0132, Kaladp0059s0076, Kaladp0070s0172, Kaladp0048s0363, Kaladp0081s0286, Kaladp0055s0223, Kaladp0037s0002, Kaladp0008s0337, Kaladp0015s0150, Kaladp0055s0462, Kaladp0262s0019, Kaladp0080s0139, Kaladp0082s0138, Kaladp0053s0476, Kaladp0048s0594, Kaladp0020s0075,
Kaladp0064s0078, Kaladp0032s0455, Kaladp0093s0146, Kaladp0050s0066, Kaladp0095s0392, Kaladp0040s0448, Kaladp0083s0013, Kaladp0013s0022, Kaladp0059s0238, Kaladp0038s0128, Kaladp0012s0021, Kaladp1203s0004, Kaladp0049s0059, Kaladp0032s0252, Kaladp0042s0310, Kaladp0024s0435, Kaladp0055s0519, Kaladp0067s0159, Kaladp0067s0207, Kaladp0067s0232, Kaladp0689s0001, Kaladp0043s0064, Kaladp0076s0376, Kaladp0045s0211, Kaladp0020s0030,
Kaladp0058s0027, Kaladp0059s0242, Kaladp0003s0057, Kaladp0057s0129, Kaladp0024s0107, Kaladp0070s0046, Kaladp0032s0025, Kaladp0008s0176, Kaladp0007s0071, Kaladp0058s0441, Kaladp0250s0004, Kaladp0089s0128, Kaladp0015s0107, Kaladp0024s0039, Kaladp0058s0231, Kaladp0053s0371, Kaladp0195s0001, Kaladp0082s0012, Kaladp1319s0024, Kaladp0011s1120, Kaladp0019s0053, Kaladp0024s0642, Kaladp0630s0017, Kaladp0863s0022, Kaladp0011s0293,
Kaladp0101s0022, Kaladp0085s0123, Kaladp0040s0190, Kaladp0045s0327, Kaladp0091s0097, Kaladp0011s0946, Kaladp0095s0109, Kaladp0067s0149, Kaladp0016s0178, Kaladp0058s0208, Kaladp0010s0224, Kaladp0050s0087, Kaladp0079s0139, Kaladp0071s0394, Kaladp0095s0397, Kaladp0039s0471, Kaladp0053s0046, Kaladp0040s0280, Kaladp0631s0001, Kaladp0028s0013, Kaladp0045s0497, Kaladp0048s0614, Kaladp0024s0209, Kaladp0091s0015, Kaladp0069s0108,
Kaladp0098s0232, Kaladp0074s0030, Kaladp0095s0701, Kaladp0038s0149, Kaladp0034s0021, Kaladp0056s0094, Kaladp0051s0075, Kaladp0062s0028, Kaladp0095s0750, Kaladp0011s0667, Kaladp0058s0292, Kaladp0071s0242, Kaladp0016s0138, Kaladp0042s0059, Kaladp0048s0959, Kaladp0607s0042, Kaladp0075s0008, Kaladp0064s0084, Kaladp0095s0386, Kaladp0090s0026, Kaladp0037s0037, Kaladp0011s0591, Kaladp0011s1063, Kaladp0045s0113, Kaladp0053s0422,
Kaladp0008s0687, Kaladp0055s0378, Kaladp0058s0502, Kaladp0042s0011, Kaladp0011s1349, Kaladp0095s0448, Kaladp0076s0126, Kaladp0085s0072, Kaladp0020s0225, Kaladp0053s0651, Kaladp0081s0140, Kaladp0008s0503, Kaladp0073s0120, Kaladp0023s0027, Kaladp0748s0044, Kaladp0843s0003, Kaladp0024s0243, Kaladp0001s0041, Kaladp0152s0007, Kaladp0076s0286, Kaladp0101s0065, Kaladp0101s0088, Kaladp0048s0639, Kaladp0037s0488, Kaladp0023s0043,
Kaladp0001s0220, Kaladp0001s0306, Kaladp0019s0041, Kaladp0011s0572, Kaladp0047s0126, Kaladp0395s0043, Kaladp0040s0173, Kaladp0085s0110, Kaladp0266s0018, Kaladp0048s0797, Kaladp0053s0572, Kaladp0102s0163, Kaladp0076s0235, Kaladp0042s0185, Kaladp0046s0249, Kaladp0045s0161, Kaladp0068s0046, Kaladp0061s0121
